Pathway: Ubiquinone and other terpenoid-quinone biosynthesis - Setaria italica (foxtail millet)
KEGG pathway sita00130
Organism: Setaria italica (foxtail millet) (Eukaryotes > Plants > Monocots > Grass family)
Genes are placed on KEGG's reference pathway by orthology. The organism may not use every step.
Class: Metabolism > Metabolism of cofactors and vitamins

[Tocopherol/tocotorienol biosynthesis, homogentisate + phytyl/geranylgeranyl-PP => tocopherol/tocotorienol (module M00112, complete in this genome)]
Step 1: Phytyl diphosphate + Homogentisate => 2-Methyl-6-phytylquinol. Phytyl diphosphate + Homogentisate <=> 2-Methyl-6-phytylquinol + Diphosphate + CO2 (R07500, EC 2.5.1.115). Catalysed by homogentisate phytyltransferase / homogentisate geranylgeranyltransferase: 101759318, 101784031.
Step 2: 2-Methyl-6-phytylquinol => 2,3-Dimethyl-5-phytylquinol. 2-Methyl-6-phytylquinol + S-Adenosyl-L-methionine <=> 2,3-Dimethyl-5-phytylquinol + S-Adenosyl-L-homocysteine (R07501, EC 2.1.1.295). Catalysed by MPBQ/MSBQ methyltransferase: 101777009.
Step 3: 2,3-Dimethyl-5-phytylquinol <=> gamma-Tocopherol (R07502, EC 5.5.1.24). Catalysed by tocopherol cyclase: 101764913.
Step 4: gamma-Tocopherol => alpha-Tocopherol. S-Adenosyl-L-methionine + gamma-Tocopherol <=> S-Adenosyl-L-homocysteine + alpha-Tocopherol (R07236, EC 2.1.1.95). Catalysed by tocopherol O-methyltransferase: 101778567.
Step 5: From the product of step 1: 2-Methyl-6-phytylquinol <=> delta-Tocopherol (R07503, EC 5.5.1.24). Catalysed by tocopherol cyclase: 101764913.
Step 6: delta-Tocopherol => beta-Tocopherol. delta-Tocopherol + S-Adenosyl-L-methionine <=> beta-Tocopherol + S-Adenosyl-L-homocysteine (R07504, EC 2.1.1.95). Catalysed by tocopherol O-methyltransferase: 101778567.
Step 7: From the substrate of step 1: Geranylgeranyl diphosphate + Homogentisate => 6-Geranylgeranyl-2-methylbenzene-1,4-diol. Geranylgeranyl diphosphate + Homogentisate <=> Diphosphate + 6-Geranylgeranyl-2-methylbenzene-1,4-diol + CO2 (R10708, EC 2.5.1.116). Catalysed by homogentisate phytyltransferase / homogentisate geranylgeranyltransferase: 101759318, 101784031.
Step 8: 6-Geranylgeranyl-2-methylbenzene-1,4-diol => 6-Geranylgeranyl-2,3-dimethylbenzene-1,4-diol. S-Adenosyl-L-methionine + 6-Geranylgeranyl-2-methylbenzene-1,4-diol <=> S-Adenosyl-L-homocysteine + 6-Geranylgeranyl-2,3-dimethylbenzene-1,4-diol (R10710, EC 2.1.1.295). Catalysed by MPBQ/MSBQ methyltransferase: 101777009.
Step 9: 6-Geranylgeranyl-2,3-dimethylbenzene-1,4-diol => gamma-Tocotrienol. gamma-Tocotrienol <=> 6-Geranylgeranyl-2,3-dimethylbenzene-1,4-diol (R10624, EC 5.5.1.24). Catalysed by tocopherol cyclase: 101764913.
Step 10: gamma-Tocotrienol => alpha-Tocotrienol. S-Adenosyl-L-methionine + gamma-Tocotrienol <=> S-Adenosyl-L-homocysteine + alpha-Tocotrienol (R10491, EC 2.1.1.95). Catalysed by tocopherol O-methyltransferase: 101778567.
Step 11: From the product of step 7: 6-Geranylgeranyl-2-methylbenzene-1,4-diol => delta-Tocotrienol. delta-Tocotrienol <=> 6-Geranylgeranyl-2-methylbenzene-1,4-diol (R10623, EC 5.5.1.24). Catalysed by tocopherol cyclase: 101764913.
Step 12: delta-Tocotrienol => beta-Tocotrienol. S-Adenosyl-L-methionine + delta-Tocotrienol <=> S-Adenosyl-L-homocysteine + beta-Tocotrienol (R10492, EC 2.1.1.95). Catalysed by tocopherol O-methyltransferase: 101778567.

[Phylloquinone biosynthesis, chorismate (+ phytyl-PP) => phylloquinol (module M00932, complete in this genome)]
Step 1: Chorismate <=> Isochorismate (R01717, EC 5.4.4.2). Catalysed by menaquinone-specific isochorismate synthase: 101781411; isochorismate synthase / 2-succinyl-5-enolpyruvyl-6-hydroxy-3-cyclohexene-1-carboxylate synthase / 2-succinyl-6-hydroxy-2,4-cyclohexadiene-1-carboxylate synthase / o-succinylbenzoate synthase: 101780975.
Step 2: Isochorismate => 2-Succinyl-5-enolpyruvyl-6-hydroxy-3-cyclohexene-1-carboxylate. Isochorismate + 2-Oxoglutarate <=> 2-Succinyl-5-enolpyruvyl-6-hydroxy-3-cyclohexene-1-carboxylate + CO2 (R08165, EC 2.2.1.9). Catalysed by isochorismate synthase / 2-succinyl-5-enolpyruvyl-6-hydroxy-3-cyclohexene-1-carboxylate synthase / 2-succinyl-6-hydroxy-2,4-cyclohexadiene-1-carboxylate synthase / o-succinylbenzoate synthase: 101780975.
Step 3: 2-Succinyl-5-enolpyruvyl-6-hydroxy-3-cyclohexene-1-carboxylate => (1R,6R)-6-Hydroxy-2-succinylcyclohexa-2,4-diene-1-carboxylate. 2-Succinyl-5-enolpyruvyl-6-hydroxy-3-cyclohexene-1-carboxylate <=> (1R,6R)-6-Hydroxy-2-succinylcyclohexa-2,4-diene-1-carboxylate + Pyruvate (R08166, EC 4.2.99.20). Catalysed by isochorismate synthase / 2-succinyl-5-enolpyruvyl-6-hydroxy-3-cyclohexene-1-carboxylate synthase / 2-succinyl-6-hydroxy-2,4-cyclohexadiene-1-carboxylate synthase / o-succinylbenzoate synthase: 101780975.
Step 4: (1R,6R)-6-Hydroxy-2-succinylcyclohexa-2,4-diene-1-carboxylate => 2-Succinylbenzoate. 2-Succinylbenzoate + H2O <=> (1R,6R)-6-Hydroxy-2-succinylcyclohexa-2,4-diene-1-carboxylate (R04031, EC 4.2.1.113). Catalysed by isochorismate synthase / 2-succinyl-5-enolpyruvyl-6-hydroxy-3-cyclohexene-1-carboxylate synthase / 2-succinyl-6-hydroxy-2,4-cyclohexadiene-1-carboxylate synthase / o-succinylbenzoate synthase: 101780975.
Step 5: 2-Succinylbenzoate => 2-Succinylbenzoyl-CoA. ATP + 2-Succinylbenzoate + CoA <=> AMP + Diphosphate + 2-Succinylbenzoyl-CoA (R04030, EC 6.2.1.26). Catalysed by o-succinylbenzoate---CoA ligase: 101755048.
Step 6: 2-Succinylbenzoyl-CoA <=> 1,4-Dihydroxy-2-naphthoyl-CoA. 2-Succinylbenzoyl-CoA <=> 1,4-Dihydroxy-2-naphthoyl-CoA + H2O (R07263, EC 4.1.3.36). Catalysed by naphthoate synthase: 101784601.
Step 7: 1,4-Dihydroxy-2-naphthoyl-CoA => 1,4-Dihydroxy-2-naphthoate. 1,4-Dihydroxy-2-naphthoyl-CoA + H2O <=> 1,4-Dihydroxy-2-naphthoate + CoA (R07262, EC 3.1.2.28). Catalysed by 1,4-dihydroxy-2-naphthoyl-CoA hydrolase: 101772939, 101756867, 101771046, 101769977.
Step 8: 1,4-Dihydroxy-2-naphthoate => 2-Carboxy-1,4-naphthoquinone. Reaction R12254. No gene is listed for this step.
Step 9: 2-Carboxy-1,4-naphthoquinone + Phytyl diphosphate => 2-Phytyl-1,4-naphthoquinone. Phytyl diphosphate + 2-Carboxy-1,4-naphthoquinone <=> 2-Phytyl-1,4-naphthoquinone + Diphosphate + CO2 (R12255, EC 2.5.1.130). Catalysed by 2-carboxy-1,4-naphthoquinone phytyltransferase: 101782427.
Step 10: 2-Phytyl-1,4-naphthoquinone => Demethylphylloquinol. 2-Phytyl-1,4-naphthoquinone + NADPH + H+ <=> Demethylphylloquinol + NADP+ (R11061, EC 1.6.5.12). Catalysed by demethylphylloquinone reductase: 101767448.
Step 11: Demethylphylloquinol => Phylloquinol. Demethylphylloquinol + S-Adenosyl-L-methionine <=> Phylloquinol + S-Adenosyl-L-homocysteine (R04994, EC 2.1.1.329). Catalysed by demethylphylloquinol methyltransferase: 101763323.

[Plastoquinone biosynthesis, homogentisate + solanesyl-PP => plastoquinol (module M00933, complete in this genome)]
Step 1: Homogentisate + all-trans-Nonaprenyl diphosphate => 2-Methyl-6-solanyl-1,4-benzoquinol. Homogentisate + all-trans-Nonaprenyl diphosphate <=> 2-Methyl-6-solanyl-1,4-benzoquinol + Diphosphate + CO2 (R08782, EC 2.5.1.117). Catalysed by homogentisate solanesyltransferase: 101756828.
Step 2: 2-Methyl-6-solanyl-1,4-benzoquinol => Plastoquinol-9. S-Adenosyl-L-methionine + 2-Methyl-6-solanyl-1,4-benzoquinol <=> S-Adenosyl-L-homocysteine + Plastoquinol-9 (R10709, EC 2.1.1.295). Catalysed by MPBQ/MSBQ methyltransferase: 101777009.

[Ubiquinone biosynthesis, eukaryotes, 4-hydroxybenzoate + polyprenyl-PP => ubiquinone (module M00128, partly present)]
Step 1: 4-Hydroxybenzoate + all-trans-Polyprenyl diphosphate => 4-Hydroxy-3-polyprenylbenzoate. all-trans-Polyprenyl diphosphate + 4-Hydroxybenzoate <=> 4-Hydroxy-3-polyprenylbenzoate + Diphosphate (R05000, EC 2.5.1.39). Catalysed by 4-hydroxybenzoate polyprenyltransferase: 101772033, 101784500.
Step 2: 4-Hydroxy-3-polyprenylbenzoate => 3,4-Dihydroxy-5-polyprenylbenzoate. 4-Hydroxy-3-polyprenylbenzoate + 2 Reduced [2Fe-2S] ferredoxin + Oxygen + 2 H+ <=> 3,4-Dihydroxy-5-polyprenylbenzoate + 2 Oxidized [2Fe-2S] ferredoxin + H2O (R08770, EC 1.14.15.45). Catalysed by 4-hydroxy-3-polyprenylbenzoate 5-hydroxylase / 2-methoxy-6-polyprenylphenol 4-hydroxylase: 101778770.
Step 3: 3,4-Dihydroxy-5-polyprenylbenzoate => 3-Methoxy-4-hydroxy-5-polyprenylbenzoate. 3,4-Dihydroxy-5-polyprenylbenzoate + S-Adenosyl-L-methionine <=> 3-Methoxy-4-hydroxy-5-polyprenylbenzoate + S-Adenosyl-L-homocysteine (R08771, EC 2.1.1.114). Catalysed by polyprenyldihydroxybenzoate methyltransferase / 3-demethylubiquinol 3-O-methyltransferase: 101778786, 101762675.
Step 4: 3-Methoxy-4-hydroxy-5-polyprenylbenzoate => 2-Polyprenyl-6-methoxyphenol. 3-Methoxy-4-hydroxy-5-polyprenylbenzoate <=> 2-Polyprenyl-6-methoxyphenol + CO2 (R08772, EC 4.1.1.130). Catalysed by 4-hydroxy-3-methoxy-5-polyprenylbenzoate decarboxylase: 101778214.
Step 5: 2-Polyprenyl-6-methoxyphenol => 2-Methoxy-6-all-trans-polyprenyl-1,4-benzoquinol. 2-Polyprenyl-6-methoxyphenol + 2 Reduced [2Fe-2S] ferredoxin + Oxygen + 2 H+ <=> 2-Methoxy-6-all-trans-polyprenyl-1,4-benzoquinol + 2 Oxidized [2Fe-2S] ferredoxin + H2O (R13426, EC 1.14.15.46). Catalysed by 4-hydroxy-3-polyprenylbenzoate 5-hydroxylase / 2-methoxy-6-polyprenylphenol 4-hydroxylase: 101778770.
Step 6: 2-Methoxy-6-all-trans-polyprenyl-1,4-benzoquinol => 5-Methoxy-2-methyl-3-(all-trans-polyprenyl)benzene-1,4-diol. S-Adenosyl-L-methionine + 2-Methoxy-6-all-trans-polyprenyl-1,4-benzoquinol <=> S-Adenosyl-L-homocysteine + 5-Methoxy-2-methyl-3-(all-trans-polyprenyl)benzene-1,4-diol (R09737, EC 2.1.1.201). Catalysed by 2-methoxy-6-polyprenyl-1,4-benzoquinol methylase: 101754680.
Step 7: 5-Methoxy-2-methyl-3-(all-trans-polyprenyl)benzene-1,4-diol <=> 2-Polyprenyl-3-methyl-6-methoxy-1,4-benzoquinone. Reaction R13456. No gene is listed for this step.
Step 8: 2-Polyprenyl-3-methyl-6-methoxy-1,4-benzoquinone => 2-Polyprenyl-3-methyl-5-hydroxy-6-methoxy-1,4-benzoquinone. Reaction R13408. No gene is listed for this step.
Step 9: 2-Polyprenyl-3-methyl-5-hydroxy-6-methoxy-1,4-benzoquinone <=> Ubiquinone. 2-Polyprenyl-3-methyl-5-hydroxy-6-methoxy-1,4-benzoquinone + S-Adenosyl-L-methionine <=> Ubiquinone + S-Adenosyl-L-homocysteine (R08781, EC 2.1.1.64). Catalysed by polyprenyldihydroxybenzoate methyltransferase / 3-demethylubiquinol 3-O-methyltransferase: 101778786, 101762675.

[Further reactions]
- Phylloquinone => Phylloquinol. Phylloquinone + NADH + H+ <=> Phylloquinol + NAD+ (R03816, EC 1.6.5.2). Catalysed by NAD(P)H dehydrogenase (quinone): 101766946, 101762087, 101786155, 101767095, 101765255.
- Menaquinone => Menaquinol. Menaquinone + H+ + NADH <=> Menaquinol + NAD+ (R02964, EC 1.6.5.2). Catalysed by NAD(P)H dehydrogenase (quinone): 101766946, 101762087, 101786155, 101767095, 101765255.
- L-Tyrosine => 3-(4-Hydroxyphenyl)pyruvate. L-Tyrosine + 2-Oxoglutarate <=> 3-(4-Hydroxyphenyl)pyruvate + L-Glutamate (R00734, EC 2.6.1.5). Catalysed by tyrosine aminotransferase: 101770190, 101771219, 101758101, 101782097, 101785339, 101755781, 101769783.
- 3-(4-Hydroxyphenyl)pyruvate => Homogentisate. 3-(4-Hydroxyphenyl)pyruvate + Oxygen <=> Homogentisate + CO2 (R02521, EC 1.13.11.27). Catalysed by 4-hydroxyphenylpyruvate dioxygenase: 101764497, 101756001.
- 4-Coumarate => p-Coumaroyl-CoA. ATP + 4-Coumarate + CoA <=> AMP + Diphosphate + p-Coumaroyl-CoA (R01616, EC 6.2.1.12). Catalysed by 4-coumarate--CoA ligase: 101762300, 101764384, 101769243, 101766826, 101776259, 101770138, 101775054, 101781746, 101757683, 101776596, 101769729, 101781346, 101780161, 101773471, 101776033, 101774168.
- 2-Hexaprenyl-3-methyl-5-hydroxy-6-methoxy-1,4-benzoquinone => Ubiquinone. 2-Hexaprenyl-3-methyl-5-hydroxy-6-methoxy-1,4-benzoquinone + S-Adenosyl-L-methionine <=> Ubiquinone-6 + S-Adenosyl-L-homocysteine (R02175, EC 2.1.1.64). Catalysed by polyprenyldihydroxybenzoate methyltransferase / 3-demethylubiquinol 3-O-methyltransferase: 101778786, 101762675.
- trans-Cinnamate => 4-Coumarate. trans-Cinnamate + [Reduced NADPH---hemoprotein reductase] + Oxygen <=> 4-Coumarate + [Oxidized NADPH---hemoprotein reductase] + H2O (R02253, EC 1.14.14.91). Catalysed by trans-cinnamate 4-monooxygenase: 101773281, 101768416.
- S-Adenosyl-L-methionine + 3-Demethylubiquinone-9 <=> S-Adenosyl-L-homocysteine + Ubiquinone-9 (R07235, EC 2.1.1.64). Catalysed by polyprenyldihydroxybenzoate methyltransferase / 3-demethylubiquinol 3-O-methyltransferase: 101778786, 101762675.
- 2-Polyprenyl-6-methoxyphenol + Oxygen <=> 2-Polyprenyl-6-methoxy-1,4-benzoquinone + H2O (R08773, EC 1.14.13.-). Catalysed by 4-hydroxy-3-polyprenylbenzoate 5-hydroxylase / 2-methoxy-6-polyprenylphenol 4-hydroxylase: 101778770.
- 2-Polyprenyl-6-methoxy-1,4-benzoquinone + S-Adenosyl-L-methionine <=> 2-Polyprenyl-3-methyl-6-methoxy-1,4-benzoquinone + S-Adenosyl-L-homocysteine (R08774). Catalysed by 2-methoxy-6-polyprenyl-1,4-benzoquinol methylase: 101754680.

[Modules complete in this genome]
- Tocopherol/tocotorienol biosynthesis, homogentisate + phytyl/geranylgeranyl-PP => tocopherol/tocotorienol (M00112)
- Phylloquinone biosynthesis, chorismate (+ phytyl-PP) => phylloquinol (M00932)
- Plastoquinone biosynthesis, homogentisate + solanesyl-PP => plastoquinol (M00933)
